Organism: Zea mays HP301
Source: MaizeGDB_E2P2_HP301 E2P2 pathway table (computationally predicted pathway/genome database)

Reaction steps:
1. S-adenosyl-L-methionine + L-methionine => S-adenosyl-L-homocysteine + S-methyl-L-methionine (EC 2.1.1.12)
   enzyme: methionine S-methyltransferase, encoded by Zm00027ab361130
   follows step 2
2. L-homocysteine + S-methyl-L-methionine => 2 L-methionine + H+ (EC 2.1.1.10)
   enzyme: homocysteine S-methyltransferase, encoded by Zm00027ab031840, Zm00027ab137270, Zm00027ab153700, Zm00027ab169540, Zm00027ab405070

Genes (6): Zm00027ab361130, Zm00027ab031840, Zm00027ab137270, Zm00027ab153700, Zm00027ab169540, Zm00027ab405070

The pathway described above is: S-methyl-L-methionine cycle

Identifier: PWY-5441
Synonyms: SMM cycle
Pathway class: L-methionine Salvage
Evidence in the reference record: experimental
References: PMID 12692340, 10747987

Summary (from the reference record of this pathway):
S-methylmethionine (SMM) is synthesized from methionine by methionine S-methyltransferase (MMT), a unique enzyme to plants. SMM has been hypothesized to be an essential methyl donor or transport form of sulfur. These remain to be tested. The SMM cycle has been hypothesized to rectify overshoots in the conversion of free methionine required for protein biosynthesis to adenosylmethionine in the SAM cycle (S-adenosyl-L-methionine cycle II) by providing a way to convert the methionine moiety locked up in adenosylmethionine back to free methionine. Alternatively, the SMM cycle has been hypothesized to regulate the cellular adenosylmethionine level hence the methylation ratio. Characterization of an Arabidopsis MMT knock-out mutant, which has a significant higher level of adenosylmethionine content and unaltered free methionine pool, indicates the SMM cycle contributes to regulation of cellular methylation ratio rather than preventing depletion of free methionine. SMM cycle operates through out the plant, and consumes one-half of the adenosylmethionine produced in the Arabidopsis leaves.
